Organism: Flavobacterium faecale. Proteins placed by automatic annotation (unreviewed entries).

Member: ribonucleoside-diphosphate reductase (EC 1.17.4.1). Genes: FFWV33_06225 (A0A2S1LBT0)
  a 2'-deoxyribonucleoside 5'-diphosphate + [thioredoxin]-disulfide + H2O = a ribonucleoside 5'-diphosphate + [thioredoxin]-dithiol [RHEA:23252]
Other members. Genes: FFWV33_06220 (A0A2S1LBS3)

Pathway: DNA replication (genetic information processing) in Flavobacterium faecale.
